5-phospho-alpha-D-ribose 1-diphosphate biosynthesis in Streptococcus oralis subsp. oralis

Class: Metabolic intermediate biosynthesis. Proteins placed by automatic annotation (unreviewed entries).

Sub-pathway: 5-phospho-alpha-D-ribose 1-diphosphate from D-ribose 5-phosphate (route I)
Step 1 of 1: ribose-phosphate diphosphokinase (EC 2.7.6.1). Genes: prs (B7712_06975, A0A1X1IA27), prs (B7712_01640, A0A1X1ILQ8)
  D-ribose 5-phosphate + ATP = 5-phospho-alpha-D-ribose 1-diphosphate + AMP + H(+) [RHEA:15609]

Not placed at a step:
Member: phosphopentomutase (EC 5.4.2.7). Genes: deoB (B7712_05770, A0A1X1ICH6)
  2-deoxy-alpha-D-ribose 1-phosphate = 2-deoxy-D-ribose 5-phosphate [RHEA:27658]
  alpha-D-ribose 1-phosphate = D-ribose 5-phosphate [RHEA:18793]
